One subsystem of AGORA2 Streptococcus intermedius ATCC 27335, a genome-scale metabolic model of Streptococcus intermedius ATCC 27335, version 2.01: 121 reactions and 99 genes.

reaction | equation | compartment | EC | gene rule | PMID
2-Demethylmenaquinone 8 uptake via ABC transporter | 2-Demethylmenaquinone 8 [extracellular space] + ATP [cytosol] + H2O [cytosol] → 2-Demethylmenaquinone 8 [cytosol] + ADP [cytosol] + H+ [cytosol] + phosphate [cytosol] | several | - | - | -
4-aminobenzoic acid transport via proton symport | 4-Aminobenzoate [extracellular space] + H+ [extracellular space] → 4-Aminobenzoate [cytosol] + H+ [cytosol] | several | - | - | -
Acetaldehyde Reversible Transport | Acetaldehyde [extracellular space] ⇌ Acetaldehyde [cytosol] | several | - | - | -
N-acetylglucosamine transport via proton symport irreversible | N-acetyl-D-glucosamine [extracellular space] + H+ [extracellular space] → N-acetyl-D-glucosamine [cytosol] + H+ [cytosol] | several | - | - | -
N-Acetyl-D-glucosamine transport via PEP:Pyr PTS | N-acetyl-D-glucosamine [extracellular space] + Phosphoenolpyruvate [cytosol] → N-acetyl-D-glucosamine 6-phosphate(2-) [cytosol] + Pyruvate [cytosol] | several | 2.7.1.69 | HMPREF1654_RS01790 and unknown genes | -
R acetoin diffusion | (R)-Acetoin [extracellular space] ⇌ (R)-Acetoin [cytosol] | several | - | - | -
acetate transporter | Acetate [extracellular space] ⇌ Acetate [cytosol] | several | - | - | -
L-alanyl-L-aspartate transport via ABC system | L-alanyl-L-aspartate [extracellular space] + ATP [cytosol] + H2O [cytosol] → ADP [cytosol] + L-alanyl-L-aspartate [cytosol] + H+ [cytosol] + phosphate [cytosol] | several | - | HMPREF1654_RS09330 or HMPREF1654_RS09340 or HMPREF1654_RS09335 or (HMPREF1654_RS00315 or HMPREF1654_RS07765 or HMPREF1654_RS07770) | -
L-alanyl-L-glutamine transport via ABC system | L-alanyl-L-glutamine [extracellular space] + ATP [cytosol] + H2O [cytosol] → ADP [cytosol] + L-alanyl-L-glutamine [cytosol] + H+ [cytosol] + phosphate [cytosol] | several | - | HMPREF1654_RS09330 or HMPREF1654_RS09340 or HMPREF1654_RS09335 or (HMPREF1654_RS00315 or HMPREF1654_RS07765 or HMPREF1654_RS07770) | -
L-alanyl-L-glutamate transport via ABC system | L-alanyl-L-glutamate [extracellular space] + ATP [cytosol] + H2O [cytosol] → ADP [cytosol] + L-alanyl-L-glutamate [cytosol] + H+ [cytosol] + phosphate [cytosol] | several | - | HMPREF1654_RS09330 or HMPREF1654_RS09340 or HMPREF1654_RS09335 or (HMPREF1654_RS07770 or HMPREF1654_RS00315 or HMPREF1654_RS07765) | -
L-alanylglycine transport via ABC system | L-alanylglycine [extracellular space] + ATP [cytosol] + H2O [cytosol] → ADP [cytosol] + L-alanylglycine [cytosol] + H+ [cytosol] + phosphate [cytosol] | several | - | HMPREF1654_RS09330 or HMPREF1654_RS09340 or HMPREF1654_RS09335 or (HMPREF1654_RS07770 or HMPREF1654_RS00315 or HMPREF1654_RS07765) | -
L-alanyl-L-histidine transport via ABC system | L-alanyl-L-histidine [extracellular space] + ATP [cytosol] + H2O [cytosol] → ADP [cytosol] + L-alanyl-L-histidine [cytosol] + H+ [cytosol] + phosphate [cytosol] | several | - | HMPREF1654_RS09330 or HMPREF1654_RS09340 or HMPREF1654_RS09335 or (HMPREF1654_RS07770 or HMPREF1654_RS07765 or HMPREF1654_RS00315) | -
L-alanyl-L-leucine transport via ABC system | L-alanyl-L-leucine [extracellular space] + ATP [cytosol] + H2O [cytosol] → ADP [cytosol] + L-alanyl-L-leucine [cytosol] + H+ [cytosol] + phosphate [cytosol] | several | - | HMPREF1654_RS09330 or HMPREF1654_RS09340 or HMPREF1654_RS09335 or (HMPREF1654_RS00315 or HMPREF1654_RS07765 or HMPREF1654_RS07770) | -
L-alanyl-L-threonine transport via ABC system | L-alanyl-L-threonine [extracellular space] + ATP [cytosol] + H2O [cytosol] → ADP [cytosol] + L-alanyl-L-threonine [cytosol] + H+ [cytosol] + phosphate [cytosol] | several | - | HMPREF1654_RS09330 or HMPREF1654_RS09340 or HMPREF1654_RS09335 or (HMPREF1654_RS07770 or HMPREF1654_RS00315 or HMPREF1654_RS07765) | -
L-Alanine Reversible Transport via Proton Symport | L-alanine [extracellular space] + H+ [extracellular space] ⇌ L-alanine [cytosol] + H+ [cytosol] | several | - | - | -
arbutin transport via PEP:Pyr PTS | Arbutin [extracellular space] + Phosphoenolpyruvate [cytosol] → Arbutin 6-phosphate [cytosol] + Pyruvate [cytosol] | several | - | unknown genes and HMPREF1654_RS01790 and unknown genes | -
L-arabinose transport via ABC system | L-arabinose [extracellular space] + ATP [cytosol] + H2O [cytosol] → ADP [cytosol] + L-arabinose [cytosol] + H+ [cytosol] + phosphate [cytosol] | several | 3.6.3.17 | ((HMPREF1654_RS04380 or HMPREF1654_RS01690) and (HMPREF1654_RS01680 or HMPREF1654_RS04385) and (HMPREF1654_RS04390 or HMPREF1654_RS01685)) or HMPREF1654_RS07505 | -
L arginine transport in via proton symport | L-arginine [extracellular space] + H+ [extracellular space] → L-arginine [cytosol] + H+ [cytosol] | several | - | - | -
Y+Lat2 Utilized Transport | L-arginine [extracellular space] + Ornithine [cytosol] ⇌ L-arginine [cytosol] + Ornithine [extracellular space] | several | - | 1316583.3.274.peg | -
L-asparagine reversible transport via proton symport | L-asparagine [extracellular space] + H+ [extracellular space] ⇌ L-asparagine [cytosol] + H+ [cytosol] | several | - | - | -
L-aspartate reversible transport via proton symport | L-aspartate [extracellular space] + H+ [extracellular space] ⇌ L-aspartate [cytosol] + H+ [cytosol] | several | - | - | -
Calcium transport via proton antiport, irreversible | calcium(2+) [extracellular space] + H+ [cytosol] → calcium(2+) [cytosol] + H+ [extracellular space] | several | - | - | -
cadmium transport out via ABC system | ATP [cytosol] + Cadmium [cytosol] + H2O [cytosol] → ADP [cytosol] + Cadmium [extracellular space] + H+ [cytosol] + phosphate [cytosol] | several | 3.6.3.3, 3.6.3.46 | HMPREF1654_RS07540 or HMPREF1654_RS08300 | -
cellobiose transport via PEPPyr PTS | cellobiose [extracellular space] + Phosphoenolpyruvate [cytosol] → 6-Phospho-beta-D-glucosyl-(1,4)-D-glucose [cytosol] + Pyruvate [cytosol] | several | - | ((HMPREF1654_RS01620 or HMPREF1654_RS01420 or HMPREF1654_RS03795) and (HMPREF1654_RS01430 or HMPREF1654_RS05770 or HMPREF1654_RS09265 or HMPREF1654_RS03775 or HMPREF1654_RS01630)) or (HMPREF1654_RS01410 or HMPREF1654_RS03790 or HMPREF1654_RS01625) | -
L-cysteinylglycine transport via ABC system | ATP [cytosol] + L-cysteinylglycine [extracellular space] + H2O [cytosol] → ADP [cytosol] + L-cysteinylglycine [cytosol] + H+ [cytosol] + phosphate [cytosol] | several | - | HMPREF1654_RS09330 or HMPREF1654_RS09340 or HMPREF1654_RS09335 or (HMPREF1654_RS07770 or HMPREF1654_RS07765 or HMPREF1654_RS00315) | -
choline transport via proton symport, reversible | Choline [extracellular space] + H+ [extracellular space] ⇌ Choline [cytosol] + H+ [cytosol] | several | - | - | -
CO2 Transporter via Diffusion | CO2 [extracellular space] ⇌ CO2 [cytosol] | several | - | - | -
cobalt transport in/out via permease (no H+) | Co2+ [cytosol] ⇌ Co2+ [extracellular space] | several | - | HMPREF1654_RS04040 or HMPREF1654_RS04535 | -
L-cysteine transport via ABC system | ATP [cytosol] + L-cysteine [extracellular space] + H2O [cytosol] → ADP [cytosol] + L-cysteine [cytosol] + H+ [cytosol] + phosphate [cytosol] | several | 3.6.3.21 | 1316583.3.1794_19.peg or 1316583.3.86_20.peg | -
M-diaminopimelic acid ABC transport | meso-2,6-Diaminoheptanedioate [extracellular space] + ATP [cytosol] + H2O [cytosol] → meso-2,6-Diaminoheptanedioate [cytosol] + ADP [cytosol] + H+ [cytosol] + phosphate [cytosol] | several | - | - | -
Gemcitabine (2,2-difluorodeoxycytidine) Purine nucleoside ABC transporter | ATP [cytosol] + Gemcitabine [extracellular space] + H2O [cytosol] → ADP [cytosol] + Gemcitabine [cytosol] + H+ [cytosol] + phosphate [cytosol] | several | - | 1316583.3.1317_25.peg or 1316583.3.1318_24.peg or 1316583.3.1319_23.peg or 1316583.3.1320_22.peg | -
2,2-Difluorodeoxyuridine export | 2,2-Difluorodeoxyuridine [cytosol] → 2,2-Difluorodeoxyuridine [extracellular space] | several | - | 1316583.3.1317_25.peg or 1316583.3.1318_24.peg or 1316583.3.1319_23.peg or 1316583.3.1320_22.peg | -
ethanol reversible transport via proton symport | Ethanol [extracellular space] + H+ [extracellular space] ⇌ Ethanol [cytosol] + H+ [cytosol] | several | - | - | -
iron (III) transport via ABC system | ATP [cytosol] + Fe3+ [extracellular space] + H2O [cytosol] → ADP [cytosol] + Fe3+ [cytosol] + H+ [cytosol] + phosphate [cytosol] | several | 3.6.3.30 | - | -
formate transport via diffusion | Formate [extracellular space] ⇌ Formate [cytosol] | several | - | - | -
D-fructose transport via PEP:Pyr PTS | D-Fructose [extracellular space] + Phosphoenolpyruvate [cytosol] → D-Fructose 1-phosphate [cytosol] + Pyruvate [cytosol] | several | - | HMPREF1654_RS01790 and HMPREF1654_RS04900 and HMPREF1654_RS04900 and HMPREF1654_RS04900 and unknown gene | -
Transport of D-Fructose via Uniport | D-Fructose [extracellular space] ⇌ D-Fructose [cytosol] | several | - | - | -
Fumarate transport via diffusion | Fumarate [cytosol] ⇌ Fumarate [extracellular space] | several | - | - | -
Galactitol transport via PEP:Pyr PTS | galactitol [extracellular space] + Phosphoenolpyruvate [cytosol] → Galactitol 1-phosphate [cytosol] + Pyruvate [cytosol] | several | - | HMPREF1654_RS01790 and unknown genes | -
D-glucosamine transport via PEP:Pyr PTS | D-Glucosamine [extracellular space] + Phosphoenolpyruvate [cytosol] → D-Glucosamine 6-phosphate [cytosol] + Pyruvate [cytosol] | several | - | unknown gene and HMPREF1654_RS01790 | -
D-glucose transport via ABC system | ATP [cytosol] + D-glucose [extracellular space] + H2O [cytosol] → ADP [cytosol] + D-glucose [cytosol] + H+ [cytosol] + phosphate [cytosol] | several | 3.6.3.17 | ((HMPREF1654_RS04390 or HMPREF1654_RS01685) and (HMPREF1654_RS01690 or HMPREF1654_RS04380) and (HMPREF1654_RS04385 or HMPREF1654_RS01680)) or HMPREF1654_RS07505 | -
D-glucose transport via PEP:Pyr PTS | D-glucose [extracellular space] + Phosphoenolpyruvate [cytosol] → D-Glucose 6-phosphate [cytosol] + Pyruvate [cytosol] | several | - | (unknown gene and HMPREF1654_RS08775 and HMPREF1654_RS08775) or (HMPREF1654_RS01790 and HMPREF1654_RS08775 and HMPREF1654_RS08775 and unknown genes or ((HMPREF1654_RS09555 or HMPREF1654_RS09550) and (HMPREF1654_RS09550 or HMPREF1654_RS09555)) | -
L-glutamine transport via ABC system | ATP [cytosol] + L-glutamine [extracellular space] + H2O [cytosol] → ADP [cytosol] + L-glutamine [cytosol] + H+ [cytosol] + phosphate [cytosol] | several | 3.6.3.21 | 1316583.3.503_26_26_25.peg or 1316583.3.503_26_26_25.peg | -
Amino Acid-Polyamine-Organocation (Apc) Tcdb:2.A.3.8.1 | L-glutamine [extracellular space] + L-phenylalanine [cytosol] ⇌ L-glutamine [cytosol] + L-phenylalanine [extracellular space] | several | - | - | -
Amino Acid-Polyamine-Organocation (Apc) Tcdb:2.A.3.8.1 | L-glutamine [extracellular space] + L-tyrosine [cytosol] ⇌ L-glutamine [cytosol] + L-tyrosine [extracellular space] | several | - | - | -
L-glutamate transport via proton symport, reversible | L-glutamate [extracellular space] + H+ [extracellular space] ⇌ L-glutamate [cytosol] + H+ [cytosol] | several | - | - | -
Glycyl-L-asparagine transport via ABC system | ATP [cytosol] + Glycyl-L-asparagine [extracellular space] + H2O [cytosol] → ADP [cytosol] + Glycyl-L-asparagine [cytosol] + H+ [cytosol] + phosphate [cytosol] | several | - | HMPREF1654_RS09330 or HMPREF1654_RS09340 or HMPREF1654_RS09335 or (HMPREF1654_RS07765 or HMPREF1654_RS00315 or HMPREF1654_RS07770) | -
Glycyl-L-aspartate transport via ABC system | ATP [cytosol] + Glycyl-L-aspartate [extracellular space] + H2O [cytosol] → ADP [cytosol] + Glycyl-L-aspartate [cytosol] + H+ [cytosol] + phosphate [cytosol] | several | - | HMPREF1654_RS09330 or HMPREF1654_RS09340 or HMPREF1654_RS09335 or (HMPREF1654_RS07765 or HMPREF1654_RS00315 or HMPREF1654_RS07770) | -
Glycine betaine transport via ABC system | ATP [cytosol] + glycine betaine [extracellular space] + H2O [cytosol] → ADP [cytosol] + glycine betaine [cytosol] + H+ [cytosol] + phosphate [cytosol] | several | - | HMPREF1654_RS01825 | -
Gly-Cys ABC transporter | ATP [cytosol] + Gly-Cys [extracellular space] + H2O [cytosol] → ADP [cytosol] + Gly-Cys [cytosol] + H+ [cytosol] + phosphate [cytosol] | several | - | HMPREF1654_RS09330 or HMPREF1654_RS09340 or HMPREF1654_RS09335 or (HMPREF1654_RS00315 or HMPREF1654_RS07765 or HMPREF1654_RS07770) | -
Glycyl-L-glutamine transport via ABC system | ATP [cytosol] + Glycyl-L-glutamine [extracellular space] + H2O [cytosol] → ADP [cytosol] + Glycyl-L-glutamine [cytosol] + H+ [cytosol] + phosphate [cytosol] | several | - | HMPREF1654_RS09330 or HMPREF1654_RS09340 or HMPREF1654_RS09335 or (HMPREF1654_RS07770 or HMPREF1654_RS00315 or HMPREF1654_RS07765) | -
Glycyl-L-glutamate transport via ABC system | ATP [cytosol] + Glycyl-L-glutamate [extracellular space] + H2O [cytosol] → ADP [cytosol] + Glycyl-L-glutamate [cytosol] + H+ [cytosol] + phosphate [cytosol] | several | - | HMPREF1654_RS09330 or HMPREF1654_RS09340 or HMPREF1654_RS09335 or (HMPREF1654_RS00315 or HMPREF1654_RS07765 or HMPREF1654_RS07770) | -
Transport of Glycylleucine by the Apical Pept1 Amino Acid Transporters | Glycylleucine [extracellular space] + H+ [extracellular space] → Glycylleucine [cytosol] + H+ [cytosol] | several | - | HMPREF1654_RS09330 or HMPREF1654_RS09340 or HMPREF1654_RS09335 or (HMPREF1654_RS07770 or HMPREF1654_RS07765 or HMPREF1654_RS00315) | -
Glycyl-L-methionine transport via ABC system | ATP [cytosol] + Glycyl-L-methionine [extracellular space] + H2O [cytosol] → ADP [cytosol] + Glycyl-L-methionine [cytosol] + H+ [cytosol] + phosphate [cytosol] | several | - | HMPREF1654_RS09330 or HMPREF1654_RS09340 or HMPREF1654_RS09335 or (HMPREF1654_RS07770 or HMPREF1654_RS00315 or HMPREF1654_RS07765) | -
Glycyl-L-phenylalanine transport via ABC system | ATP [cytosol] + Glycylphenylalanine [extracellular space] + H2O [cytosol] → ADP [cytosol] + Glycylphenylalanine [cytosol] + H+ [cytosol] + phosphate [cytosol] | several | - | HMPREF1654_RS09330 or HMPREF1654_RS09340 or HMPREF1654_RS09335 or (HMPREF1654_RS07765 or HMPREF1654_RS00315 or HMPREF1654_RS07770) | -
Glycyl-L-proline transport via ABC system | ATP [cytosol] + Glycylproline [extracellular space] + H2O [cytosol] → ADP [cytosol] + Glycylproline [cytosol] + H+ [cytosol] + phosphate [cytosol] | several | - | HMPREF1654_RS09330 or HMPREF1654_RS09340 or HMPREF1654_RS09335 or (HMPREF1654_RS00315 or HMPREF1654_RS07765 or HMPREF1654_RS07770) | -
Glycyl-L-tyrosine transport via ABC system | ATP [cytosol] + Glycyl-L-tyrosine [extracellular space] + H2O [cytosol] → ADP [cytosol] + Glycyl-L-tyrosine [cytosol] + H+ [cytosol] + phosphate [cytosol] | several | - | HMPREF1654_RS09330 or HMPREF1654_RS09340 or HMPREF1654_RS09335 or (HMPREF1654_RS00315 or HMPREF1654_RS07765 or HMPREF1654_RS07770) | -
H2O Transport via Diffusion | H2O [extracellular space] ⇌ H2O [cytosol] | several | - | - | -
Heme transport via ABC system | ATP [cytosol] + H2O [cytosol] + Protoheme [extracellular space] → ADP [cytosol] + H+ [cytosol] + Protoheme [cytosol] + phosphate [cytosol] | several | 3.6.3.41 | - | -
Mercury (Hg+2) ABC transporter | ATP [cytosol] + H2O [cytosol] + Hg2+ [cytosol] → ADP [cytosol] + H+ [cytosol] + Hg2+ [extracellular space] + phosphate [cytosol] | several | - | HMPREF1654_RS08300 or HMPREF1654_RS07540 | -
Transport of L-Histidine by Y+ Transporter | L-histidine [cytosol] ⇌ L-histidine [extracellular space] | several | - | 1316583.3.90_16.peg | -
L-isoleucine transport via ABC system | ATP [cytosol] + H2O [cytosol] + L-isoleucine [extracellular space] → ADP [cytosol] + H+ [cytosol] + L-isoleucine [cytosol] + phosphate [cytosol] | several | - | 1316583.3.184_22.peg or 1316583.3.185_23.peg or 1316583.3.186_26.peg or 1316583.3.187_25.peg or 1316583.3.188_24.peg | -
L-isoleucine reversible transport via proton symport | H+ [extracellular space] + L-isoleucine [extracellular space] ⇌ H+ [cytosol] + L-isoleucine [cytosol] | several | - | HMPREF1654_RS06330 | -
Lactose transport via PEP:Pyr PTS | Lactose [extracellular space] + Phosphoenolpyruvate [cytosol] → Lactose 6-phosphate [cytosol] + Pyruvate [cytosol] | several | 2.8.3.1 | HMPREF1654_RS04605 or HMPREF1654_RS04600 or HMPREF1654_RS04605 | -
L-leucine transport via ABC system | ATP [cytosol] + H2O [cytosol] + L-leucine [extracellular space] → ADP [cytosol] + H+ [cytosol] + L-leucine [cytosol] + phosphate [cytosol] | several | - | 1316583.3.184_22.peg or 1316583.3.185_23.peg or 1316583.3.186_26.peg or 1316583.3.187_25.peg or 1316583.3.188_24.peg | -
L-leucine reversible transport via proton symport | H+ [extracellular space] + L-leucine [extracellular space] ⇌ H+ [cytosol] + L-leucine [cytosol] | several | - | HMPREF1654_RS06330 | -
L-lysine reversible transport via proton symport | H+ [extracellular space] + L-lysine [extracellular space] ⇌ H+ [cytosol] + L-lysine [cytosol] | several | - | - | -
L-Lactate Reversible Transport via Proton Symport | H+ [extracellular space] + L-lactate [extracellular space] ⇌ H+ [cytosol] + L-lactate [cytosol] | several | - | - | -
maltohexaose transport via ABC system | ATP [cytosol] + H2O [cytosol] + Maltohexaose [extracellular space] → ADP [cytosol] + H+ [cytosol] + Maltohexaose [cytosol] + phosphate [cytosol] | several | - | HMPREF1654_RS08425 or HMPREF1654_RS08420 or HMPREF1654_RS08430 | -
Maltotriose transport via ABC system | ATP [cytosol] + H2O [cytosol] + maltotriose [extracellular space] → ADP [cytosol] + H+ [cytosol] + maltotriose [cytosol] + phosphate [cytosol] | several | 3.6.3 | HMPREF1654_RS08420 and HMPREF1654_RS08430 and HMPREF1654_RS08425 and unknown gene | -
maltose transport via ABC system | ATP [cytosol] + H2O [cytosol] + Maltose [extracellular space] → ADP [cytosol] + H+ [cytosol] + Maltose [cytosol] + phosphate [cytosol] | several | 3.6.3.19 | ((HMPREF1654_RS04385 or HMPREF1654_RS01680) and (HMPREF1654_RS04380 or HMPREF1654_RS01690) and (HMPREF1654_RS01685 or HMPREF1654_RS04390)) or HMPREF1654_RS07505 or (HMPREF1654_RS08430 and HMPREF1654_RS08420 and HMPREF1654_RS08425) | -
maltose transport via PEP:Pyr PTS | Maltose [extracellular space] + Phosphoenolpyruvate [cytosol] → Maltose 6-phosphate [cytosol] + Pyruvate [cytosol] | several | - | (HMPREF1654_RS09555 or HMPREF1654_RS09550) and HMPREF1654_RS01790 and (HMPREF1654_RS09550 or HMPREF1654_RS09555) and unknown gene | -
D-mannose transport via PEP:Pyr PTS | D-Mannose [extracellular space] + Phosphoenolpyruvate [cytosol] → D-Mannose 6-phosphate [cytosol] + Pyruvate [cytosol] | several | - | HMPREF1654_RS00115 or (HMPREF1654_RS00125 and HMPREF1654_RS00120 and HMPREF1654_RS01790 and HMPREF1654_RS00125 and unknown gene) | -
L-methionyl-L-alanine transport via ABC system | ATP [cytosol] + H2O [cytosol] + L-methionyl-L-alanine [extracellular space] → ADP [cytosol] + H+ [cytosol] + L-methionyl-L-alanine [cytosol] + phosphate [cytosol] | several | - | HMPREF1654_RS09330 or HMPREF1654_RS09340 or HMPREF1654_RS09335 or (HMPREF1654_RS07770 or HMPREF1654_RS07765 or HMPREF1654_RS00315) | -
D-methionine transport via ABC system | ATP [cytosol] + H2O [cytosol] + D-Methionine [extracellular space] → ADP [cytosol] + H+ [cytosol] + D-Methionine [cytosol] + phosphate [cytosol] | several | - | HMPREF1654_RS09005 and unknown gene and HMPREF1654_RS09020 | -
L-methionine S-oxide transport via ABC system | ATP [cytosol] + H2O [cytosol] + L-Methionine Sulfoxide [extracellular space] → ADP [cytosol] + H+ [cytosol] + L-Methionine Sulfoxide [cytosol] + phosphate [cytosol] | several | - | HMPREF1654_RS09005 and unknown gene and HMPREF1654_RS09020 | -
L-methionine R-oxide transport via ABC system | ATP [cytosol] + H2O [cytosol] + L-methionine-R-sulfoxide [extracellular space] → ADP [cytosol] + H+ [cytosol] + L-methionine-R-sulfoxide [cytosol] + phosphate [cytosol] | several | - | unknown gene and HMPREF1654_RS09020 and HMPREF1654_RS09005 | -
L-methionine transport via ABC system | ATP [cytosol] + H2O [cytosol] + L-methionine [extracellular space] → ADP [cytosol] + H+ [cytosol] + L-methionine [cytosol] + phosphate [cytosol] | several | - | 1316583.3.1882_26.peg or 1316583.3.1889_28.peg | -
mannitol transport via PEP:Pyr PTS | D-Mannitol [extracellular space] + Phosphoenolpyruvate [cytosol] → D-Mannitol 1-phosphate [cytosol] + Pyruvate [cytosol] | several | - | unknown genes and HMPREF1654_RS01790 and unknown gene | -
manganese transport via ABC system | ATP [cytosol] + H2O [cytosol] + Mn2+ [extracellular space] → ADP [cytosol] + H+ [cytosol] + Mn2+ [cytosol] + phosphate [cytosol] | several | 3.6.3.35 | HMPREF1654_RS07240 and unknown gene and HMPREF1654_RS07235 and HMPREF1654_RS07230 | -
Nicotinic acid transport in via ABC transporter | ATP [cytosol] + H2O [cytosol] + Nicotinate [extracellular space] → ADP [cytosol] + H+ [cytosol] + Nicotinate [cytosol] + phosphate [cytosol] | several | - | 1316583.3.1221.peg | -
Sodium Proton Antiporter (H:Na Is 1:1) | H+ [extracellular space] + Sodium [cytosol] ⇌ H+ [cytosol] + Sodium [extracellular space] | several | - | HMPREF1654_RS04305 or (HMPREF1654_RS04305 and unknown gene) | -
Nicotinamide transport by proton symport reversible | H+ [cytosol] + Nicotinamide [cytosol] ⇌ H+ [extracellular space] + Nicotinamide [extracellular space] | several | - | - | -
Transport of Ammonium ion | Ammonium [extracellular space] ⇌ Ammonium [cytosol] | several | 3.2.1.18 | - | -
O2 transport in via diffusion | O2 [extracellular space] → O2 [cytosol] | several | - | - | -
Lead (Pb+2) ABC transporter | ATP [cytosol] + H2O [cytosol] + Lead [cytosol] → ADP [cytosol] + H+ [cytosol] + Lead [extracellular space] + phosphate [cytosol] | several | - | HMPREF1654_RS08300 or HMPREF1654_RS07540 | -
phosphate transport via ABC system | ATP [cytosol] + H2O [cytosol] + phosphate [extracellular space] → ADP [cytosol] + H+ [cytosol] + 2 phosphate [cytosol] | several | 3.6.3.27 | HMPREF1654_RS05135 and HMPREF1654_RS05130 and (HMPREF1654_RS05145 or HMPREF1654_RS05150) and HMPREF1654_RS05140 | -
PIt7ir | 3 Sodium [extracellular space] + phosphate [extracellular space] → 3 Sodium [cytosol] + phosphate [cytosol] | several | - | HMPREF1654_RS00230 or DQN42_RS01805 [WP_003078333.1] | -
Pantothenate transport via ECF transporter | ATP [cytosol] + H2O [cytosol] + (R)-Pantothenate [extracellular space] → ADP [cytosol] + H+ [cytosol] + phosphate [cytosol] + (R)-Pantothenate [cytosol] | several | - | - | -
Pantothenate reversible transport via proton symport | H+ [extracellular space] + (R)-Pantothenate [extracellular space] ⇌ H+ [cytosol] + (R)-Pantothenate [cytosol] | several | - | - | -
L-proline transport via ABC system | ATP [cytosol] + H2O [cytosol] + L-proline [extracellular space] → ADP [cytosol] + H+ [cytosol] + phosphate [cytosol] + L-proline [cytosol] | several | - | HMPREF1654_RS01825 | -
Putrescine-ABC transport | ATP [cytosol] + H2O [cytosol] + Putrescine [extracellular space] → ADP [cytosol] + H+ [cytosol] + phosphate [cytosol] + Putrescine [cytosol] | several | 3.6.3.31 | unknown gene and HMPREF1654_RS05570 and HMPREF1654_RS05580 and unknown gene and HMPREF1654_RS05585 and unknown gene and HMPREF1654_RS05575 | -
Pyridoxine transport via ECF transporter | ATP [cytosol] + H2O [cytosol] + Pyridoxine [extracellular space] → ADP [cytosol] + H+ [cytosol] + phosphate [cytosol] + Pyridoxine [cytosol] | several | - | 1316583.3.1550_18.peg | -
Ubiquinone-8 uptake via ABC transporter | ATP [cytosol] + H2O [cytosol] + Ubiquinone-8 [extracellular space] → ADP [cytosol] + H+ [cytosol] + phosphate [cytosol] + Ubiquinone-8 [cytosol] | several | - | - | -
riboflavin transport in via proton symport reversible | H+ [extracellular space] + Riboflavin [extracellular space] ⇌ H+ [cytosol] + Riboflavin [cytosol] | several | - | HMPREF1654_RS04275 | -
salicin transport via PEP:Pyr PTS | Phosphoenolpyruvate [cytosol] + Salicin [extracellular space] → Pyruvate [cytosol] + Salicin 6-phosphate [cytosol] | several | - | unknown genes and HMPREF1654_RS01790 and unknown genes | -
D sorbitol transport via PEPPyr PTS | Phosphoenolpyruvate [cytosol] + D-glucitol [extracellular space] → Pyruvate [cytosol] + D-Sorbitol 6-phosphate [cytosol] | several | - | unknown genes and HMPREF1654_RS01790 | -
L-serine reversible transport via proton symport | H+ [extracellular space] + L-serine [extracellular space] ⇌ H+ [cytosol] + L-serine [cytosol] | several | - | - | -
Siroheme transport via ABC system | ATP [cytosol] + H2O [cytosol] + Siroheme [extracellular space] → ADP [cytosol] + H+ [cytosol] + phosphate [cytosol] + Siroheme [cytosol] | several | - | - | -
sulfate transport in via proton symport | H+ [extracellular space] + sulfate [extracellular space] ⇌ H+ [cytosol] + sulfate [cytosol] | several | - | - | -
spermidine transport via ABC system | ATP [cytosol] + H2O [cytosol] + Spermidine [extracellular space] → ADP [cytosol] + H+ [cytosol] + phosphate [cytosol] + Spermidine [cytosol] | several | 3.6.3.31 | unknown genes and HMPREF1654_RS05585 and HMPREF1654_RS05575 and HMPREF1654_RS05570 and HMPREF1654_RS05580 | -
sucrose transport via PEP:Pyr PTS | Phosphoenolpyruvate [cytosol] + Sucrose [extracellular space] → Pyruvate [cytosol] + Sucrose 6-phosphate [cytosol] | several | 2.7.1.69 | HMPREF1654_RS01790 and (HMPREF1654_RS03025 or HMPREF1654_RS09310) and unknown gene and (HMPREF1654_RS09310 or HMPREF1654_RS03025) | -
thiamine transport via ABC system | ATP [cytosol] + H2O [cytosol] + Thiamin [extracellular space] → ADP [cytosol] + H+ [cytosol] + phosphate [cytosol] + Thiamin [cytosol] | several | - | HMPREF1654_RS03895 and HMPREF1654_RS03900 and unknown gene | -
L-threonine reversible transport via proton symport | H+ [extracellular space] + L-threonine [extracellular space] ⇌ H+ [cytosol] + L-threonine [cytosol] | several | - | - | -
Trimethylamine transport via proton symport, reversible | H+ [extracellular space] + trimethylamine [extracellular space] ⇌ H+ [cytosol] + trimethylamine [cytosol] | several | - | - | -
trehalose transport via PEP:Pyr PTS | Phosphoenolpyruvate [cytosol] + Trehalose [extracellular space] → Pyruvate [cytosol] + alpha,alpha-Trehalose 6-phosphate [cytosol] | several | 2.7.1.69 | HMPREF1654_RS00855 and unknown gene and HMPREF1654_RS01790 and HMPREF1654_RS00855 | -
L-tryptophan reversible transport via proton symport | H+ [extracellular space] + L-tryptophan [extracellular space] ⇌ H+ [cytosol] + L-tryptophan [cytosol] | several | - | - | -
uracil transport in via proton symport | H+ [extracellular space] + uracil [extracellular space] → H+ [cytosol] + uracil [cytosol] | several | - | HMPREF1654_RS06655 | -
L-valine transport via ABC system | ATP [cytosol] + H2O [cytosol] + L-valine [extracellular space] → ADP [cytosol] + H+ [cytosol] + phosphate [cytosol] + L-valine [cytosol] | several | - | 1316583.3.184_22.peg or 1316583.3.185_23.peg or 1316583.3.186_26.peg or 1316583.3.187_25.peg or 1316583.3.188_24.peg | -
L-valine reversible transport via proton symport | H+ [extracellular space] + L-valine [extracellular space] ⇌ H+ [cytosol] + L-valine [cytosol] | several | - | HMPREF1654_RS06330 | -
xanthine transport in via proton symport | H+ [extracellular space] + Xanthine [extracellular space] → H+ [cytosol] + Xanthine [cytosol] | several | - | DQN42_RS04870 [WP_003072704.1] or HMPREF1654_RS06240 | -
zinc transport via ABC system | ATP [cytosol] + H2O [cytosol] + Zinc [extracellular space] → ADP [cytosol] + H+ [cytosol] + phosphate [cytosol] + Zinc [cytosol] | several | 3.6.3.5 | HMPREF1654_RS03130 and unknown gene and (HMPREF1654_RS01080 or HMPREF1654_RS03125) | -
Major Facilitator(MFS) TCDB:2.A.1.14.6 | Chloride [extracellular space] ⇌ Chloride [cytosol] | several | - | HMPREF1654_RS02410 | -
Copper transport via ABC system | ATP [cytosol] + Cu2+ [extracellular space] + H2O [cytosol] → ADP [cytosol] + Cu2+ [cytosol] + H+ [cytosol] + phosphate [cytosol] | several | 3.6.3.4 | HMPREF1654_RS03145 or HMPREF1654_RS08300 or HMPREF1654_RS07540 | -
Copper export via ATPase | ATP [cytosol] + Cu2+ [cytosol] + H2O [cytosol] → ADP [cytosol] + Cu2+ [extracellular space] + H+ [cytosol] + phosphate [cytosol] | several | 3.6.3, 3.6.3.4 | HMPREF1654_RS08300 or HMPREF1654_RS07540 or HMPREF1654_RS03145 | -
Folate Transport by ABCa11 | ATP [cytosol] + Folate [cytosol] + H2O [cytosol] → ADP [cytosol] + Folate [extracellular space] + H+ [cytosol] + phosphate [cytosol] | several | - | 1316583.3.1398_25.peg | -
Folate Transport via Proton Symport | Folate [extracellular space] + H+ [extracellular space] ⇌ Folate [cytosol] + H+ [cytosol] | several | - | - | -
potassium transport via uniport reversible (facilitated diffusion) | potassium [extracellular space] ⇌ potassium [cytosol] | several | - | - | -
potassium proton antiporter irreversible | H+ [extracellular space] + potassium [cytosol] → H+ [cytosol] + potassium [extracellular space] | several | - | (HMPREF1654_RS04260 or HMPREF1654_RS00280) or (HMPREF1654_RS00275 or HMPREF1654_RS04265) | -
magnesium transport via ABC system | ATP [cytosol] + H2O [cytosol] + magnesium [extracellular space] → ADP [cytosol] + H+ [cytosol] + magnesium [cytosol] + phosphate [cytosol] | several | 3.6.3.2 | - | -
magnesium transport in/out via permease (no H+) | magnesium [cytosol] ⇌ magnesium [extracellular space] | several | - | (DQN42_RS06525 [WP_003077002.1] or DQN42_RS01535 [WP_003070861.1]) or (HMPREF1654_RS04040 or HMPREF1654_RS04535) | -

Subsystem: Transport, extracellular